Organism: Saccharothrix variisporea. Proteins placed by automatic annotation (unreviewed entries).

Other members. Genes: DFJ66_4761 (A0A495XAF9)

Pathway: alginate biosynthesis (glycan biosynthesis) in Saccharothrix variisporea.
